Organism: Oryza alta
Source: MapMan bin assignment (PLAZA 5.0)

MUS81-dependent (4):
GWHGAZTO031801, GWHGAZTO045784, GWHGAZTO006911, GWHGAZTO059246

MUS81-independent (10):
GWHGAZTO016213, GWHGAZTO037131, GWHGAZTO042095, GWHGAZTO044942, GWHGAZTO044943, GWHGAZTO067992, GWHGAZTO085993, GWHGAZTO089782, GWHGAZTO089783, GWHGAZTO092480

Holliday junction resolvase (2):
GWHGAZTO052344, GWHGAZTO098746

Holliday junction resolvase (2):
GWHGAZTO046300 GWHGAZTO093225

MapMan bin: Cell cycle organisation > mitosis and meiosis > meiotic recombination > meiotic crossover > class II interference-insensitive crossover pathway
Identifier: 13.3.5.5.2
Parent bin: Cell cycle organisation > mitosis and meiosis > meiotic recombination > meiotic crossover
Child terms with annotated genes: Cell cycle organisation > mitosis and meiosis > meiotic recombination > meiotic crossover > class II interference-insensitive crossover pathway > MUS81-dependent pathway (4); Cell cycle organisation > mitosis and meiosis > meiotic recombination > meiotic crossover > class II interference-insensitive crossover pathway > MUS81-independent pathway (10); Cell cycle organisation > mitosis and meiosis > meiotic recombination > meiotic crossover > class II interference-insensitive crossover pathway > Holliday junction resolvase (GEN1) (2); Cell cycle organisation > mitosis and meiosis > meiotic recombination > meiotic crossover > class II interference-insensitive crossover pathway > Holliday junction resolvase (SEND1) (2)
